Lysine biosynthesis in Finegoldia magna ATCC 29328

Genome GCF_000010185.1 (Tissierellia); 4 of 12 orthologous groups present.

- MetL1, Aspartate kinase (COG0527; EC 2.7.2.4): FMG_RS01705 (WP_012290325.1, 436 aa)
- Asd, Aspartate-semialdehyde dehydrogenase (COG0136; EC 1.2.1.11): FMG_RS01710 (WP_012290326.1, 324 aa)
- AbgB, N-acetyldiaminopimelate deacetylase (COG1473; EC 3.5.1.47): FMG_RS01735 (WP_041250580.1, 394 aa)
- ARO8, 2-aminoadipate aminotransferase (COG1167; EC 2.6.1.39): FMG_RS07675 (WP_012291108.1, 459 aa)
Not found in this genome: DapA (COG0329), DapB (COG0289), DapD (COG2171), DapF (COG0253), LysA (COG0019), LysX (COG0189), Lys2b (COG3320), Saccharopine reductase (COG1748)
